Pathway: Lysine biosynthesis - Aliinostoc sp. HNIBRCY26
KEGG pathway alih00300
Organism: Aliinostoc sp. HNIBRCY26 (Prokaryotes > Bacteria > Cyanobacteriota > Aliinostoc)
Genes are placed on KEGG's reference pathway by orthology. The organism may not use every step.
Only part of this genome's gene assignments is listed here.
Class: Metabolism > Amino acid metabolism

Reactions
- (2S,4S)-4-Hydroxy-2,3,4,5-tetrahydrodipicolinate => 2,3,4,5-Tetrahydrodipicolinate. 2,3,4,5-Tetrahydrodipicolinate + NAD+ + H2O <=> (2S,4S)-4-Hydroxy-2,3,4,5-tetrahydrodipicolinate + NADH + H+ (R04198, EC 1.17.1.8). Catalysed by 4-hydroxy-tetrahydrodipicolinate reductase: dapB (ACQFX9_17310).
- (2S,4S)-4-Hydroxy-2,3,4,5-tetrahydrodipicolinate => 2,3,4,5-Tetrahydrodipicolinate. 2,3,4,5-Tetrahydrodipicolinate + NADP+ + H2O <=> (2S,4S)-4-Hydroxy-2,3,4,5-tetrahydrodipicolinate + NADPH + H+ (R04199, EC 1.17.1.8). Catalysed by 4-hydroxy-tetrahydrodipicolinate reductase: dapB.
- LL-2,6-Diaminoheptanedioate <=> meso-2,6-Diaminoheptanedioate (R02735, EC 5.1.1.7). Catalysed by diaminopimelate epimerase: dapF (ACQFX9_18205), dapF (ACQFX9_21065).

Modules complete in this genome
- Lysine biosynthesis, DAP aminotransferase pathway, aspartate => lysine (M00527)
